Organism: Croceibacterium atlanticum. Proteins placed by automatic annotation (unreviewed entries).

Sub-pathway: FAD from FMN
Step 1 of 1: FAD synthase (EC 2.7.7.2); riboflavin kinase (EC 2.7.1.26). Genes: ribF (WYH_02376, A0A0F7KSM4)
  FMN + ATP + H(+) = FAD + diphosphate [RHEA:17237]
  riboflavin + ATP = FMN + ADP + H(+) [RHEA:14357]

Pathway: FAD biosynthesis (cofactor biosynthesis) in Croceibacterium atlanticum.
